L-arginine biosynthesis in Chitinophaga terrae (ex Kim and Jung 2007)

Class: Amino-acid biosynthesis. Proteins placed by automatic annotation (unreviewed entries).

Sub-pathway: N(2)-acetyl-L-ornithine from L-glutamate
Step 2 of 4: acetylglutamate kinase (EC 2.7.2.8). Genes: argB (SAMN05660909_03459, A0A1H4E2D9)
  N-acetyl-L-glutamate + ATP = N-acetyl-L-glutamyl 5-phosphate + ADP [RHEA:14629]
Step 3 of 4: N-acetyl-gamma-glutamyl-phosphate reductase (EC 1.2.1.38). Genes: argC (SAMN05660909_03462, A0A1H4E2H6)
  N-acetyl-L-glutamate 5-semialdehyde + phosphate + NADP(+) = N-acetyl-L-glutamyl 5-phosphate + NADPH + H(+) [RHEA:21588]

Sub-pathway: carbamoyl phosphate from bicarbonate
Step 1 of 1: carbamoyl-phosphate synthase (glutamine-hydrolyzing) (EC 6.3.5.5). Genes: carA (SAMN05660909_01535, A0A1H4A8Z3)
  hydrogencarbonate + L-glutamine + 2 ATP + H2O = carbamoyl phosphate + L-glutamate + 2 ADP + phosphate + 2 H(+) [RHEA:18633]
  L-glutamine + H2O = L-glutamate + NH4(+) [RHEA:15889]

Sub-pathway: L-arginine from L-ornithine and carbamoyl phosphate
Step 3 of 3: argininosuccinate lyase (EC 4.3.2.1). Genes: argH (SAMN05660909_03457, A0A1H4E450)
  2-(N(omega)-L-arginino)succinate = fumarate + L-arginine [RHEA:24020]

Not placed at a step:
Member: N-succinylornithine carbamoyltransferase (EC 2.1.3.11). Genes: argF' (SAMN05660909_03460, A0A1H4E2R3)
  N(2)-succinyl-L-ornithine + carbamoyl phosphate = N(2)-succinyl-L-citrulline + phosphate + H(+) [RHEA:25884]
Other members. Genes: SAMN05660909_03463 (A0A1H4E4G8)
